Pathway: Base excision repair - Cercocebus atys (sooty mangabey)
KEGG pathway caty03410
Organism: Cercocebus atys (sooty mangabey) (Eukaryotes > Animals > Mammals > Primates)
Projected from a reference pathway through KEGG orthologs, so not all of it need apply to this organism.
Class: Genetic Information Processing > Replication and repair

Base excision repair (BER) is the predominant DNA damage repair pathway for the processing of small base lesions, derived from oxidation and alkylation damages. BER is normally defined as DNA repair initiated by lesion-specific DNA glycosylases and completed by either of the two sub-pathways: short-patch BER where only one nucleotide is replaced and long-patch BER where 2-13 nucleotides are replaced. Each sub-pathway of BER relies on the formation of protein complexes that assemble at the site of the DNA lesion and facilitate repair in a coordinated fashion. This process of complex formation appears to provide an increase in specificity and efficiency to the BER pathway, thereby facilitating the maintenance of genome integrity by preventing the accumulation of highly toxic repair intermediates.

Genes:
* POLE (105600722): DNA polymerase epsilon catalytic subunit A isoform X1 [K02324; EC 2.7.7.7]
* POLE2 (105586587): DNA polymerase epsilon subunit 2 isoform X1 [K02325; EC 2.7.7.7]
* POLE3 (105600866): DNA polymerase epsilon subunit 3 [K02326; EC 2.7.7.7]
* 105595326: LOW QUALITY PROTEIN: DNA polymerase delta catalytic subunit-like [K02327; EC 2.7.7.7]
* POLD2 (105596913): DNA polymerase delta subunit 2 [K02328]
* POLB (105595758): DNA polymerase beta [K02330; EC 2.7.7.7, 4.2.99.-]
* POLG (105592409): DNA polymerase subunit gamma-1 isoform X1 [K02332; EC 2.7.7.7]
* POLG2 (105590759): DNA polymerase gamma 2 [K02333]
* POLD3 (105578745): DNA polymerase delta subunit 3 [K03504]
* POLD4 (105577358): DNA polymerase delta subunit 4 [K03505]
* POLE4 (105596877): DNA polymerase epsilon subunit 4 isoform X1 [K03506; EC 2.7.7.7]
* POLL (105581862): DNA polymerase lambda isoform X1 [K03512; EC 2.7.7.7, 4.2.99.-]
* MUTYH (105594590): A/G-specific adenine DNA glycosylase isoform X1 [K03575; EC 3.2.2.31]
* UNG (105573410): uracil-DNA glycosylase [K03648; EC 3.2.2.27]
* 105592228: uracil-DNA glycosylase [K03648; EC 3.2.2.27]
* MPG (105574678): DNA-3-methyladenine glycosylase isoform X1 [K03652; EC 3.2.2.21]
* OGG1 (105585763): N-glycosylase/DNA lyase isoform X1 [K03660; EC 3.2.2.-, 4.2.99.18]
* FEN1 (105577577): flap endonuclease-1 [K04799; EC 3.1.-.-]
* PCNA (105582114): proliferating cell nuclear antigen [K04802]
* PARG (105591454): poly(ADP-ribose) glycohydrolase isoform X1 [K07759; EC 3.2.1.143]
* PNKP (105595309): bifunctional polynucleotide phosphatase/kinase isoform X1 [K08073; EC 3.1.3.32, 2.7.1.78]
* NEIL1 (105576150): LOW QUALITY PROTEIN: endonuclease 8-like 1 [K10567; EC 3.2.2.-, 4.2.99.18]
* NEIL2 (105579386): endonuclease 8-like 2 isoform X1 [K10568; EC 3.2.2.-, 4.2.99.18]
* NEIL3 (105597770): endonuclease 8-like 3 [K10569; EC 3.2.2.-, 4.2.99.18]
* LIG1 (105595224): DNA ligase 1 isoform X1 [K10747; EC 6.5.1.1, 6.5.1.6, 6.5.1.7]
* RFC1 (105584848): replication factor C subunit 1 [K10754]
* RFC4 (105575283): replication factor C subunit 2/4 [K10755]
* RFC2 (105593343): replication factor C subunit 2/4 [K10755]
* RFC3 (105587887): replication factor C subunit 3/5 [K10756]
* RFC5 (105592745): replication factor C subunit 3/5 [K10756]
* APEX1 (105593940): DNA-(apurinic or apyrimidinic site) lyase [K10771; EC 3.1.11.2]
* NTHL1 (105573528): LOW QUALITY PROTEIN: endonuclease III-like protein 1 [K10773; EC 3.2.2.-, 4.2.99.18]
* LIG3 (105589364): DNA ligase 3 [K10776; EC 6.5.1.1]
* PARP3 (105574275): poly [ADP-ribose] polymerase 3 isoform X1 [K10798; EC 2.4.2.-]
* PARP2 (105594070): poly [ADP-ribose] polymerase 2 [K10798, K28005; EC 2.4.2.-, 2.4.2.30]
* PARP4 (105597073): poly [ADP-ribose] polymerase 4 [K10798; EC 2.4.2.-]
* SMUG1 (105580246): single-strand selective monofunctional uracil DNA glycosylase [K10800; EC 3.2.2.-]
* MBD4 (105585848): methyl-CpG-binding domain protein 4 [K10801; EC 3.2.2.-]
* 105587074: high mobility group protein B1-like [K10802]
* HMGB1 (105587913): high mobility group protein B1 [K10802]
* XRCC1 (105572277): DNA-repair protein XRCC1 [K10803]
* TDP1 (105596559): tyrosyl-DNA phosphodiesterase 1 [K10862; EC 3.1.4.-]
* APTX (105590087): aprataxin isoform X1 [K10863; EC 3.6.1.70, 3.6.1.71, 3.6.1.72]
* ADPRS (105594767): poly(ADP-ribose) glycohydrolase ARH3 [K11687; EC 3.2.1.143]
* TDG (105573292): G/T mismatch-specific thymine DNA glycosylase [K20813; EC 3.2.2.29]
* PARP1 (105576925): poly [ADP-ribose] polymerase 1 [K24070; EC 2.4.2.30]
